Streptomycin biosynthesis - Hoyosella subflava
KEGG pathway asd00521
Organism: Hoyosella subflava (Prokaryotes > Bacteria > Actinomycetota > Hoyosella)
Derived from the reference map by orthology, which does not show that the pathway is active here.
Class: Metabolism > Biosynthesis of other secondary metabolites

Streptomycin is an aminocyclitol-aminoglycoside antibiotic produced by Streptomyces griseus. Streptomycin consists of aminocyclitol (streptidine), 6-deoxyhexose (streptose), and N-methyl-L-glucosamine moieties, which are formed by independent biosynthetic pathways. All of the moieties are derived from D-glucose. The streptidine moiety is synthesized via myo-inositol, which is then oxidized at C-1 and transaminated to give scyllo-inosamine. After phosphorylation, the compound is transamidinated by arginine. The same procedure is repeated at the C-3 position. The streptose moiety is made from D-glucose via a dTDP-glucose pathway. The exact biosynthetic route for the N-methyl-L-glucosamine moiety is unknown, though the biosynthetic gene cluster have been proposed.

## dTDP-L-Rha biosynthesis, Glc-1P => dTDP-L-Rha (module M00793, complete in this genome)
1) D-Glucose 1-phosphate => dTDP-glucose. dTTP + D-Glucose 1-phosphate <=> Diphosphate + dTDP-glucose (R02328, EC 2.7.7.24). Catalysed by glucose-1-phosphate thymidylyltransferase: rmlA (AS9A_0124).
2) dTDP-glucose => dTDP-4-oxo-6-deoxy-D-glucose. dTDP-glucose <=> dTDP-4-oxo-6-deoxy-D-glucose + H2O (R06513, EC 4.2.1.46). Catalysed by dTDP-glucose 4,6-dehydratase: AS9A_0132.
3) dTDP-4-oxo-6-deoxy-D-glucose <=> dTDP-4-dehydro-beta-L-rhamnose (R06514, EC 5.1.3.13). Catalysed by dTDP-4-dehydrorhamnose 3,5-epimerase: rmlC (AS9A_0123).
4) dTDP-4-dehydro-beta-L-rhamnose => dTDP-L-rhamnose. dTDP-L-rhamnose + NADP+ <=> dTDP-4-dehydro-beta-L-rhamnose + NADPH + H+ (R02777, EC 1.1.1.133). Catalysed by dTDP-4-dehydrorhamnose reductase: rmlD (AS9A_3815).

## Further reactions
* D-Glucose 1-phosphate <=> D-Glucose 6-phosphate (R08639, EC 5.4.2.2). Catalysed by phosphoglucomutase: pgmA (AS9A_1339).
* D-Glucose 6-phosphate <=> 1D-myo-Inositol 3-phosphate (R07324, EC 5.5.1.4). Catalysed by myo-inositol-1-phosphate synthase: AS9A_4547.
* 1D-myo-Inositol 3-phosphate => myo-Inositol. 1D-myo-Inositol 3-phosphate + H2O <=> myo-Inositol + Orthophosphate (R01187, EC 3.1.3.25). Catalysed by myo-inositol-1(or 4)-monophosphatase: AS9A_1445, suhB (AS9A_1766).
* myo-Inositol => 2,4,6/3,5-Pentahydroxycyclohexanone. myo-Inositol + NAD+ <=> 2,4,6/3,5-Pentahydroxycyclohexanone + NADH + H+ (R01183, EC 1.1.1.18). Catalysed by myo-inositol 2-dehydrogenase / D-chiro-inositol 1-dehydrogenase: AS9A_2429, AS9A_3971.
* D-Glucose => D-Glucose 6-phosphate. ATP + D-Glucose <=> ADP + D-Glucose 6-phosphate (R00299, EC 2.7.1.2). Catalysed by glucokinase: AS9A_3690; glucokinase: AS9A_1297.

## Compounds on the reference map, across all species
D-Glucose; D-Glucose 6-phosphate; D-Glucose 1-phosphate; myo-Inositol; Streptomycin; dTDP-4-dehydro-beta-L-rhamnose; 2,4,6/3,5-Pentahydroxycyclohexanone; dTDP-glucose; Streptidine 6-phosphate; Streptomycin 6-phosphate; 1-Amino-1-deoxy-scyllo-inositol; Dihydrostreptomycin 6-phosphate; 1-Amino-1-deoxy-scyllo-inositol 4-phosphate; 1-Guanidino-1-deoxy-scyllo-inositol 4-phosphate; 1D-1-Guanidino-3-amino-1,3-dideoxy-scyllo-inositol; dTDP-L-rhamnose; dTDP-L-dihydrostreptose; 1D-myo-Inositol 3-phosphate; 1-Guanidino-1-deoxy-scyllo-inositol; 1D-1-Guanidino-1-deoxy-3-dehydro-scyllo-inositol; O-(1->4)-alpha-L-Dihydrostreptosyl-streptidine 6-phosphate; NDP-N-methyl-L-glucosamine; N1-Amidinostreptamine 6-phosphate; dTDP-4-oxo-6-deoxy-D-glucose

## Modules complete in this genome
* dTDP-L-Rha biosynthesis, Glc-1P => dTDP-L-Rha (M00793)

## Related pathways
* Polyketide sugar unit biosynthesis
